Organism: Olea europaea
Source: MapMan bin assignment (PLAZA 5.0)

Genes assigned to this bin (2):
- Oeu050294.2
- Oeu061895.3

MapMan bin: Protein translocation > endoplasmic reticulum > GET post-translational insertion system > GET4-GET5 scaffold subcomplex > GET3-recruitment component GET4
Identifier: 23.3.2.3.1
Parent bin: Protein translocation > endoplasmic reticulum > GET post-translational insertion system > GET4-GET5 scaffold subcomplex
